Cytoskeleton organisation > microtubular network > microtubule dynamics > microtubule-stabilizing factor (WDL)
Calamus simplicifolius, MapMan bin assignment (PLAZA 5.0)

Identifier: 20.1.5.2
Parent bin: Cytoskeleton organisation > microtubular network > microtubule dynamics

Genes assigned to this bin (2):
- CALSI_Maker00001433
- CALSI_Maker00019125
